MapMan bin: Photosynthesis > photophosphorylation > photosystem II > PS-II complex > component PsbTc
Species: Spirodela polyrhiza
Database: MapMan bin assignment (MapMan store resource 545)
Identifier: 1.1.1.2.9
Parent bin: Photosynthesis > photophosphorylation > photosystem II > PS-II complex

Genes assigned to this bin (2):
- yp_004769655.1
- spipo0g0110500
